MapMan bin: Cell cycle organisation > mitosis and meiosis > meiotic recombination > meiotic double strand break initiation
Species: Vaccinium macrocarpon
Database: MapMan bin assignment (PLAZA 5.0)
Identifier: 13.3.5.2
Parent bin: Cell cycle organisation > mitosis and meiosis > meiotic recombination
Child terms with annotated genes: Cell cycle organisation > mitosis and meiosis > meiotic recombination > meiotic double strand break initiation > meiotic topoisomerase-VI complex (3); Cell cycle organisation > mitosis and meiosis > meiotic recombination > meiotic double strand break initiation > accessory protein (PRD1/MEI1) (2); Cell cycle organisation > mitosis and meiosis > meiotic recombination > meiotic double strand break initiation > accessory protein (PRD2/MEI4) (1); Cell cycle organisation > mitosis and meiosis > meiotic recombination > meiotic double strand break initiation > accessory protein (PRD3/PAIR1) (2); Cell cycle organisation > mitosis and meiosis > meiotic recombination > meiotic double strand break initiation > accessory protein (DFO) (1)

Cell cycle organisation > mitosis and meiosis > meiotic recombination > meiotic double strand break initiation > meiotic topoisomerase-VI complex (3):
- vmacro06474
- vmacro11411
- vmacro17744

Cell cycle organisation > mitosis and meiosis > meiotic recombination > meiotic double strand break initiation > accessory protein (PRD1/MEI1) (2):
- vmacro15590
- vmacro15591

Cell cycle organisation > mitosis and meiosis > meiotic recombination > meiotic double strand break initiation > accessory protein (PRD2/MEI4) (1):
vmacro06062

Cell cycle organisation > mitosis and meiosis > meiotic recombination > meiotic double strand break initiation > accessory protein (PRD3/PAIR1) (2):
- vmacro20940
- vmacro20941

Cell cycle organisation > mitosis and meiosis > meiotic recombination > meiotic double strand break initiation > accessory protein (DFO) (1):
- vmacro02927
